Pathway: Nicotinate and nicotinamide metabolism - Candidatus Kaistella beijingensis
KEGG pathway kbe00760
Organism: Candidatus Kaistella beijingensis (Prokaryotes > Bacteria > Bacteroidota > Kaistella)
Genes are placed on KEGG's reference pathway by orthology. The organism may not use every step.
Class: Metabolism > Metabolism of cofactors and vitamins

NAD biosynthesis, aspartate => quinolinate => NAD (module M00115, complete in this genome):
1. L-Aspartate => Iminoaspartate. L-Aspartate + Oxygen <=> Iminoaspartate + Hydrogen peroxide (R00481, EC 1.4.3.16). Catalysed by L-aspartate oxidase: nadB (J4771_07945).
2. Iminoaspartate => Quinolinate. Quinolinate + 2 H2O + Orthophosphate <=> Iminoaspartate + Glycerone phosphate (R04292, EC 2.5.1.72). Catalysed by quinolinate synthase: nadA (J4771_06650).
3. Quinolinate => Nicotinate D-ribonucleotide. Nicotinate D-ribonucleotide + Diphosphate + CO2 <=> Quinolinate + 5-Phospho-alpha-D-ribose 1-diphosphate (R03348, EC 2.4.2.19). Catalysed by nicotinate-nucleotide pyrophosphorylase (carboxylating): nadC (J4771_07955).
4. Nicotinate D-ribonucleotide <=> Deamino-NAD+. ATP + Nicotinate D-ribonucleotide <=> Diphosphate + Deamino-NAD+ (R03005, EC 2.7.7.18). Catalysed by nicotinate-nucleotide adenylyltransferase: J4771_10540.
5. Deamino-NAD+ => NAD+. ATP + Deamino-NAD+ + Ammonia <=> AMP + Diphosphate + NAD+ (R00189, EC 6.3.1.5). Catalysed by NAD+ synthase: nadE (J4771_12175).

Further reactions:
* Succinate semialdehyde => Succinate. Succinate semialdehyde + NAD+ + H2O <=> Succinate + NADH + H+ (R00713, EC 1.2.1.16). Catalysed by succinate-semialdehyde dehydrogenase / glutarate-semialdehyde dehydrogenase: J4771_05590.
* Succinate semialdehyde => Succinate. Succinate semialdehyde + NADP+ + H2O <=> Succinate + NADPH + H+ (R00714, EC 1.2.1.16, 1.2.1.79). Catalysed by succinate-semialdehyde dehydrogenase / glutarate-semialdehyde dehydrogenase: J4771_05590.
* Nicotinate D-ribonucleotide <=> Nicotinate. Nicotinate D-ribonucleotide + Diphosphate + ADP + Orthophosphate <=> Nicotinate + 5-Phospho-alpha-D-ribose 1-diphosphate + ATP + H2O + H+ (R01724, EC 6.3.4.21). Catalysed by nicotinate phosphoribosyltransferase: pncB (J4771_07515).
* Nicotinate D-ribonucleotide => Nicotinate D-ribonucleoside. Nicotinate D-ribonucleotide + H2O <=> Nicotinate D-ribonucleoside + Orthophosphate (R03346, EC 3.1.3.5). Catalysed by 5'-nucleotidase: J4771_04295; 5'/3'-nucleotidase: surE (J4771_09065).
* Nicotinate D-ribonucleoside <=> Nicotinate. Nicotinate D-ribonucleoside + Orthophosphate <=> Nicotinate + alpha-D-Ribose 1-phosphate + H+ (R02295, EC 2.4.2.1). Catalysed by purine-nucleoside phosphorylase: J4771_11425; purine-nucleoside phosphorylase: deoD (J4771_10780).
* Nicotinamide => Nicotinate. Nicotinamide + H2O <=> Nicotinate + Ammonia (R01268, EC 3.5.1.19). Catalysed by nicotinamidase/pyrazinamidase: pncA (J4771_00505).
* Nicotinamide D-ribonucleotide <=> NAD+. ATP + Nicotinamide D-ribonucleotide <=> Diphosphate + NAD+ (R00137, EC 2.7.7.18). Catalysed by nicotinate-nucleotide adenylyltransferase: J4771_10540.
* NAD+ => NADP+. ATP + NAD+ <=> ADP + NADP+ (R00104, EC 2.7.1.23). Catalysed by NAD+ kinase: J4771_09580.
* NAD+ => Nicotinamide. NAD+ + Histone N6-acetyl-L-lysine + H2O <=> Nicotinamide + Histone-L-lysine + O-Acetyl-ADP-ribose + H+ (R10633, EC 2.3.1.286). Catalysed by NAD-dependent protein deacetylase/lipoamidase: J4771_02720.
* NAD+ => Nicotinamide. NAD+ + Protein N6-acetyl-L-lysine + H2O <=> Nicotinamide + Protein lysine + O-Acetyl-ADP-ribose + H+ (R10634, EC 2.3.1.286). Catalysed by NAD-dependent protein deacetylase/lipoamidase: J4771_02720.
* Nicotinamide D-ribonucleotide => Nicotinamide-beta-riboside. Nicotinamide D-ribonucleotide + H2O <=> Nicotinamide-beta-riboside + Orthophosphate (R02323, EC 3.1.3.5). Catalysed by 5'-nucleotidase: J4771_04295; 5'/3'-nucleotidase: surE.
* Nicotinamide-beta-riboside <=> Nicotinamide. Nicotinamide-beta-riboside + Orthophosphate <=> Nicotinamide + alpha-D-Ribose 1-phosphate (R02294, EC 2.4.2.1). Catalysed by purine-nucleoside phosphorylase: J4771_11425; purine-nucleoside phosphorylase: deoD.

Modules complete in this genome:
* NAD biosynthesis, aspartate => quinolinate => NAD (M00115)
